Iron-sulfur cluster biosynthesis in Calocera cornea HHB12733

Class: Cofactor biosynthesis. Proteins placed by automatic annotation (unreviewed entries).

Other members. Genes: CALCODRAFT_494500 (A0A165H2P1)
